# Glycerophospholipid metabolism - Nocardioides panacisoli
KEGG pathway npc00564
Organism: Nocardioides panacisoli (Prokaryotes > Bacteria > Actinomycetota > Nocardioides)
Projected from a reference pathway through KEGG orthologs, so not all of it need apply to this organism.
Class: Metabolism > Lipid metabolism

## Reactions
  Phosphatidate => CDP-diacylglycerol. CTP + Phosphatidate <=> Diphosphate + CDP-diacylglycerol (R01799, EC 2.7.7.41). Catalysed by phosphatidate cytidylyltransferase: KUV85_02680.
  1,2-Diacyl-sn-glycerol => Phosphatidate. ATP + 1,2-Diacyl-sn-glycerol <=> ADP + Phosphatidate (R02240, EC 2.7.1.107). Catalysed by diacylglycerol kinase (ATP): KUV85_05095.
  sn-Glycero-3-phosphocholine => sn-Glycerol 3-phosphate + Choline. sn-Glycero-3-phosphocholine + H2O <=> Choline + sn-Glycerol 3-phosphate (R01030, EC 3.1.4.46). Catalysed by glycerophosphoryl diester phosphodiesterase: KUV85_00815, KUV85_05135, KUV85_14255, KUV85_16270.
  sn-Glycerol 3-phosphate <=> Glycerone phosphate. sn-Glycerol 3-phosphate + NAD+ <=> Glycerone phosphate + NADH + H+ (R00842, EC 1.1.1.94). Catalysed by glycerol-3-phosphate dehydrogenase (NAD(P)+): KUV85_02395.
  1-Acyl-sn-glycerol 3-phosphate => Phosphatidate. Phosphatidate + CoA <=> 1-Acyl-sn-glycerol 3-phosphate + Acyl-CoA (R02241, EC 2.3.1.51). Catalysed by 1-acyl-sn-glycerol-3-phosphate acyltransferase: KUV85_03030, KUV85_05450, KUV85_08680.
  sn-Glycerol 3-phosphate <=> Glycerone phosphate. sn-Glycerol 3-phosphate + NADP+ <=> Glycerone phosphate + NADPH + H+ (R00844, EC 1.1.1.94). Catalysed by glycerol-3-phosphate dehydrogenase (NAD(P)+): KUV85_02395.
  sn-Glycerol 3-phosphate <=> Glycerone phosphate. sn-Glycerol 3-phosphate + FAD <=> Glycerone phosphate + FADH2 (R00848, EC 1.1.5.3). Catalysed by glycerol-3-phosphate dehydrogenase: KUV85_04745, KUV85_14005.
  sn-Glycerol 3-phosphate => CDP-glycerol. CTP + sn-Glycerol 3-phosphate <=> Diphosphate + CDP-glycerol (R00856, EC 2.7.7.39). Catalysed by glycerol-3-phosphate cytidylyltransferase: KUV85_13145.
  sn-Glycero-3-phosphoethanolamine => Ethanolamine + sn-Glycerol 3-phosphate. sn-Glycero-3-phosphoethanolamine + H2O <=> Ethanolamine + sn-Glycerol 3-phosphate (R01470, EC 3.1.4.46). Catalysed by glycerophosphoryl diester phosphodiesterase: KUV85_00815, KUV85_05135, KUV85_14255, KUV85_16270.
  CDP-diacylglycerol => Phosphatidylglycerophosphate. CDP-diacylglycerol + sn-Glycerol 3-phosphate <=> CMP + Phosphatidylglycerophosphate (R01801, EC 2.7.8.5). Catalysed by CDP-diacylglycerol---glycerol-3-phosphate 3-phosphatidyltransferase: KUV85_02780, KUV85_06005, pgsA (KUV85_06435).
  CDP-diacylglycerol + Phosphatidylglycerol => Cardiolipin. Phosphatidylglycerol + CDP-diacylglycerol <=> Cardiolipin + CMP (R02030, EC 2.7.8.41). Catalysed by cardiolipin synthase (CMP-forming): KUV85_05390.
  Phosphatidylglycerol => Cardiolipin. 2 Phosphatidylglycerol <=> Cardiolipin + Glycerol (R07390, EC 2.7.8.-). Catalysed by cardiolipin synthase A/B: KUV85_03880, KUV85_04070.
